Murein Biosynthesis in Actinokineospora inagensis DSM 44258
Subsystem of EMBL GEMs Actinokineospora inagensis DSM 44258, a genome-scale metabolic model of Actinokineospora inagensis DSM 44258. It holds 12 reactions and 5 genes.
The model file names no subsystems; reactions are grouped by the subsystem or pathway that their identifiers have in BiGG, VMH, KEGG or MetaCyc, so a group may be only a fragment of its pathway.

- N-Acetyl-D-mannosamine + H2O + Phosphoenolpyruvate → N-Acetylneuraminate + Phosphate in the cytosol. N-Acetylneuraminate pyruvate-lyase (EC 2.5.1.56), encoded by WP_035305701.1.
- H2O + Two linked disacharide pentapeptide and tripeptide murein units (uncrosslinked, middle of chain) → D-Alanine + Two linked disacharide tetrapeptide and tripeptide murein units (uncrosslinked, middle of chain) in the periplasm. Murein D,D-carboxypeptidase (murein5p3p) (periplasm) (EC 3.4.16.4), encoded by WP_051385744.1.
- H2O + Two linked disacharide tetrapeptide and tripeptide murein units (uncrosslinked, middle of chain) → D-Alanine + Two linked disacharide tripeptide murein units (uncrosslinked, middle of chain) in the periplasm. Murein L,D-carboxypeptidase (murein4p3p) (periplasm) (EC 3.4.17.13), no gene assigned.
- 2 Undecaprenyl-diphospho-N-acetylmuramoyl-(N-acetylglucosamine)-L-ala-D-glu-meso-2,6-diaminopimeloyl-D-ala-D-ala [cytosol] → 2 H+ [cytosol] + 2 Undecaprenyl diphosphate [cytosol] + Two linked disacharide pentapeptide murein units (uncrosslinked, middle of chain) [periplasm]. Murein polymerizing transglycosylase, encoded by WP_026422932.1.
- Two linked disacharide pentapeptide murein units (uncrosslinked, middle of chain) → D-Alanine + Two disacharide linked murein units, pentapeptide crosslinked tetrapeptide (A2pm->D-ala) (middle of chain) in the periplasm. Murein crosslinking transpeptidase 1A:(A2pm->D-ala) (periplasm), encoded by WP_026421822.1 or WP_026424558.1.
- H2O + Two disacharide linked murein units, pentapeptide crosslinked tetrapeptide (A2pm->D-ala) (middle of chain) → D-Alanine + Two disacharide linked murein units, tetrapeptide corsslinked tetrapeptide (A2pm->D-ala) (middle of chain) in the periplasm. Murein D,D-carboxypeptidase (murein5px4p) (periplasm) (EC 3.4.16.4), encoded by WP_051385744.1.
- Two linked disacharide pentapeptide murein units (uncrosslinked, middle of chain) → D-Alanyl-D-alanine + Two disacharide linked murein units, pentapeptide corsslinked tripeptide (A2pm->A2pm) (middle of chain) in the periplasm. Murein crosslinking transpeptidase 1B:(A2pm->A2pm) (periplasm), encoded by WP_026421822.1 or WP_026424558.1.
- H2O + Two linked disacharide pentapeptide murein units (uncrosslinked, middle of chain) → D-Alanine + Two linked disacharide pentapeptide and tetrapeptide murein units (uncrosslinked, middle of chain) in the periplasm. Murein D,D-carboxypeptidase (murein5p5p) (periplasm) (EC 3.4.16.4), encoded by WP_051385744.1.
- H2O + Two linked disacharide pentapeptide and tetrapeptide murein units (uncrosslinked, middle of chain) → D-Alanine + Two linked disacharide tetrapeptide murein units (uncrosslinked, middle of chain) in the periplasm. Murein D,D-carboxypeptidase (murein5p4p) (periplasm) (EC 3.4.16.4), encoded by WP_051385744.1.
- Undecaprenyl-diphospho-N-acetylmuramoyl-(N-acetylglucosamine)-L-ala-D-glu-meso-2,6-diaminopimeloyl-D-ala-D-ala [cytosol] + Two linked disacharide pentapeptide murein units (uncrosslinked, middle of chain) [periplasm] → H+ [cytosol] + Undecaprenyl diphosphate [cytosol] + Three linked disacharide pentapeptide murein units (uncrosslinked, middle of chain) [periplasm]. Murein polymerizing transglycosylase 2 (three linked units), no gene assigned.
- Three linked disacharide pentapeptide murein units (uncrosslinked, middle of chain) → 2 D-Alanine + Three disacharide linked murein units (pentapeptide crosslinked tetrapeptide (A2pm->D-ala) tetrapeptide corsslinked tetrapeptide (A2pm->D-ala)) (middle of chain) in the periplasm. Murein crosslinking transpeptidase 1A:(A2pm->D-ala) (periplasm), encoded by WP_026421822.1 or WP_026424558.1.
- H2O + Three disacharide linked murein units (pentapeptide crosslinked tetrapeptide (A2pm->D-ala) tetrapeptide corsslinked tetrapeptide (A2pm->D-ala)) (middle of chain) → D-Alanine + Three disacharide linked murein units (tetrapeptide crosslinked tetrapeptide (A2pm->D-ala) & tetrapeptide corsslinked tetrapeptide (A2pm->D-ala)) (middle of chain) in the periplasm. Murein D,D-carboxypeptidase (murein5px4px4p) (periplasm) (EC 3.4.16.4), encoded by WP_051385744.1.

Genes: WP_035305701.1, WP_026421822.1, WP_026424558.1, WP_051385744.1, WP_026422932.1